Indole alkaloid biosynthesis - Trichoderma asperellum
KEGG pathway tasp00901
Organism: Trichoderma asperellum (Eukaryotes > Fungi > Ascomycetes > Sordariomycetes)
Projected from a reference pathway through KEGG orthologs, so not all of it need apply to this organism.
Class: Metabolism > Biosynthesis of other secondary metabolites

Reactions:
- L-Tryptophan => Tryptamine. L-Tryptophan <=> Tryptamine + CO2 (R00685, EC 4.1.1.105, 4.1.1.28). Catalysed by aromatic-L-amino-acid/L-tryptophan decarboxylase: TrAFT101_001387 (36607869).
